GMP biosynthesis in Thalassotalea litorea

Class: Purine metabolism. Proteins placed by automatic annotation (unreviewed entries).

Sub-pathway: GMP from XMP (L-Gln route)
Step 1 of 1: GMP synthase (glutamine-hydrolyzing) (EC 6.3.5.2). Genes: guaA (FE810_04500, A0A5R9IMJ1)
  XMP + L-glutamine + ATP + H2O = GMP + L-glutamate + AMP + diphosphate + 2 H(+) [RHEA:11680]
